Target: ZFP36L2
Organism: Homo sapiens
Evidence: text mining, prediction, high-throughput screens or automatic expansion of pathway diagrams; not curated as such by hand
Identifier: P47974
Protein name: mRNA decay activator protein ZFP36L2

Text-mined or predicted regulation:
1. Transcription factors without a cited paper, each regulates transcription of ZFP36L2: ADNP, ATF2, ATF7, BCL11A, BCL6, BHLHE22, BHLHE40, CDX2, CREB1, CREB3, CREM, CUX1, E2F5, E2F6, E2F7, ELF1, ETV4, FLI1, FOSL1, FOSL2, FOXK2, FOXP2, GABPA, GATA6, GFI1B, IRF1, IRF9, KDM5B, KLF1, KLF4, KLF5, KLF9, LYL1, MAX, MAZ, MXI1, MYB, MYCN, MYNN, NANOG, NCOA1, NFE2, NFE2L2, NR1H2, NR2F2, NRF1, PAX5, PBX3, POU5F1, PROX1, REST, RUNX1, RXRA, SMAD1, SMAD4, SOX6, SP1, SP4, STAT3, TAL1, TBP, TBX21, TCF12, TCF3, TCF4, TFAP4, USF1, USF2, YY1, ZBED1, ZBTB7A, ZEB1, ZHX1, ZKSCAN1, ZNF175, ZNF24, ZNF318, ZNF384, ZNF584, ZNF644, ZNF740 [ReMap, DoRothEA confidence D]; CEBPA, VDR [PAZAR, ReMap, DoRothEA confidence B]; CEBPD, JUNB, KLF6, RELA, SMAD3, TWIST1 [ARACNe-GTEx, ReMap, DoRothEA confidence C]; CTCF, E2F4, EGR1, MITF, STAT1, ZNF263 [PAZAR, DoRothEA confidence D]; E2F1, HNF4G, JUND [ENCODE-proximal, ReMap, DoRothEA confidence D]; EP300 [ENCODE-distal]; ETS1 [ARACNe-GTEx, PAZAR, ReMap, DoRothEA confidence B]; FOXA1, RAD21, SMC3 [ENCODE-proximal]; FOXA2 [HOCOMOCO, ReMap, DoRothEA confidence C]; HNF4A [ENCODE-proximal, PAZAR, ReMap, DoRothEA confidence B]